Coenzyme A biosynthesis in Mycobacterium lacus

Class: Cofactor biosynthesis. Proteins placed by automatic annotation (unreviewed entries).

Sub-pathway: CoA from (R)-pantothenate
Step 1 of 5: pantothenate kinase (EC 2.7.1.33). Genes: coaA (MLAC_06530, A0A1X1XVS4), coaX (MLAC_46900, A0A1X1YT54)
  (R)-pantothenate + ATP = (R)-4'-phosphopantothenate + ADP + H(+) [RHEA:16373]
Step 3 of 5: phosphopantothenoylcysteine decarboxylase (EC 4.1.1.36); phosphopantothenate--cysteine ligase (CTP) (EC 6.3.2.5). Genes: coaBC (MLAC_12560, A0A1X1Y906)
  N-[(R)-4-phosphopantothenoyl]-L-cysteine + H(+) = (R)-4'-phosphopantetheine + CO2 [RHEA:16793]
  (R)-4'-phosphopantothenate + L-cysteine + CTP = N-[(R)-4-phosphopantothenoyl]-L-cysteine + CMP + diphosphate + H(+) [RHEA:19397]
Step 4 of 5: pantetheine-phosphate adenylyltransferase (EC 2.7.7.3). Genes: coaD (MLAC_28980, A0A1X1YQT1)
  (R)-4'-phosphopantetheine + ATP + H(+) = 3'-dephospho-CoA + diphosphate [RHEA:19801]
Step 5 of 5: dephospho-CoA kinase (EC 2.7.1.24). Genes: coaE (MLAC_15020, A0A1X1Y901)
  3'-dephospho-CoA + ATP = ADP + CoA + H(+) [RHEA:18245]
